Organism: Candidatus Nitricoxidivorans perseverans, genome GCA_030246985.1 (Betaproteobacteria); 6 of 6 orthologous groups of one pathway present.

- RnfA, Na+-translocating ferredoxin:NAD+ oxidoreductase RNF, RnfA subunit (COG4657; EC 7.2.1.2): OHM77_01410 (WIM05977.1, 194 aa), OHM77_01890 (WIM06997.1, 193 aa)
  2 reduced [2Fe-2S]-[ferredoxin] + Na(+)(in) + NAD(+) + H(+) = 2 oxidized [2Fe-2S]-[ferredoxin] + Na(+)(out) + NADH
- RnfB, Na+-translocating ferredoxin:NAD+ oxidoreductase RNF, RnfB subunit (COG2878; EC 7.2.1.2): OHM77_01405 (WIM05976.1, 176 aa), OHM77_01885 (WIM06068.1, 175 aa)
  2 reduced [2Fe-2S]-[ferredoxin] + Na(+)(in) + NAD(+) + H(+) = 2 oxidized [2Fe-2S]-[ferredoxin] + Na(+)(out) + NADH
- RnfC, Na+-translocating ferredoxin:NAD+ oxidoreductase  RNF, RnfC subunit (COG4656; EC 7.2.1.2): OHM77_01400 (WIM05975.1, 519 aa), OHM77_01880 (WIM06067.1, 490 aa), OHM77_12825 (WIM05546.1, 344 aa)
  2 reduced [2Fe-2S]-[ferredoxin] + Na(+)(in) + NAD(+) + H(+) = 2 oxidized [2Fe-2S]-[ferredoxin] + Na(+)(out) + NADH
- RnfD, Na+-translocating ferredoxin:NAD+ oxidoreductase  RNF, RnfD subunit (COG4658; EC 7.2.1.2): OHM77_01385 (WIM05972.1, 342 aa), OHM77_01875 (WIM06066.1, 363 aa)
  2 reduced [2Fe-2S]-[ferredoxin] + Na(+)(in) + NAD(+) + H(+) = 2 oxidized [2Fe-2S]-[ferredoxin] + Na(+)(out) + NADH
- RnfE, Na+-translocating ferredoxin:NAD+ oxidoreductase  RNF, RnfE subunit (COG4660; EC 7.2.1.2): OHM77_01375 (WIM05970.1, 222 aa), OHM77_01865 (WIM06064.1, 211 aa)
  2 reduced [2Fe-2S]-[ferredoxin] + Na(+)(in) + NAD(+) + H(+) = 2 oxidized [2Fe-2S]-[ferredoxin] + Na(+)(out) + NADH
- RnfG, Na+-translocating ferredoxin:NAD+ oxidoreductase RNF, RnfG subunit (COG4659; EC 7.2.1.2): OHM77_01380 (WIM05971.1, 230 aa), OHM77_01870 (WIM06065.1, 205 aa)
  2 reduced [2Fe-2S]-[ferredoxin] + Na(+)(in) + NAD(+) + H(+) = 2 oxidized [2Fe-2S]-[ferredoxin] + Na(+)(out) + NADH

Pathway or system: Na+-translocating Fd:NADH oxidoreductase.
